A KEGG organism pathway
Organism: Robertmurraya phoenicis (Prokaryotes > Bacteria > Bacilli > Robertmurraya)
Genes are placed on KEGG's reference pathway by orthology. The organism may not use every step.
Only part of this genome's gene assignments is listed here.

[Genes]
cysE (AA0X71_23965): serine O-acetyltransferase [K00640; EC 2.3.1.30]

This pathway is Exopolysaccharide biosynthesis - Robertmurraya phoenicis.
KEGG pathway rpho00543
Class: Metabolism > Glycan biosynthesis and metabolism
